EMBL GEMs Flavobacterium aquatile LMG 4008: Tyrosine, Tryptophan, and Phenylalanine Metabolism
Organism: Flavobacterium aquatile LMG 4008
21 reactions and 19 genes.
The model file names no subsystems; reactions are grouped by the subsystem or pathway that their identifiers have in BiGG, VMH, KEGG or MetaCyc, so a group may be only a fragment of its pathway.

1. 3-deoxy-D-arabino-heptulosonate 7-phosphate synthetase, EC 2.5.1.54
   D-Erythrose 4-phosphate + H2O + Phosphoenolpyruvate → 2-Dehydro-3-deoxy-D-arabino-heptonate 7-phosphate + Phosphate  (cytosol)
   Genes: WP_035123588.1

2. 3-dehydroquinate synthase, EC 4.2.3.4
   2-Dehydro-3-deoxy-D-arabino-heptonate 7-phosphate → 3-Dehydroquinate + Phosphate  (cytosol)
   Genes: WP_035124162.1 or WP_035127190.1

3. 3-dehydroquinate dehydratase, irreversible, EC 4.2.1.10
   3-Dehydroquinate → 3-Dehydroshikimate + H2O  (cytosol)
   Genes: WP_035123989.1

4. Shikimate dehydrogenase, EC 1.1.1.282
   3-Dehydroshikimate + H+ + Nicotinamide adenine dinucleotide phosphate - reduced ⇌ Nicotinamide adenine dinucleotide phosphate + Shikimate  (cytosol)
   Genes: WP_035127551.1

5. Shikimate kinase, EC 2.7.1.71
   ATP + Shikimate → ADP + H+ + Shikimate 5-phosphate  (cytosol)
   Genes: WP_035124162.1

6. 3-phosphoshikimate 1-carboxyvinyltransferase, EC 2.5.1.19
   Phosphoenolpyruvate + Shikimate 5-phosphate ⇌ 5-O-(1-Carboxyvinyl)-3-phosphoshikimate + Phosphate  (cytosol)
   Genes: WP_035123614.1

7. Chorismate synthase, EC 4.2.3.5
   5-O-(1-Carboxyvinyl)-3-phosphoshikimate → Chorismate + Phosphate  (cytosol)
   Genes: WP_035127433.1

8. Anthranilate synthase, EC 4.1.3.27
   Chorismate + L-Glutamine → Anthranilate + L-Glutamate + H+ + Pyruvate  (cytosol)
   Genes: WP_035124819.1 or WP_035124822.1 or WP_035126867.1 or (WP_035124819.1 and WP_035126867.1)

9. Anthranilate phosphoribosyltransferase, EC 2.4.2.18
   Anthranilate + 5-Phospho-alpha-D-ribose 1-diphosphate → Diphosphate + N-(5-Phospho-D-ribosyl)anthranilate  (cytosol)
   Genes: WP_035124819.1 or WP_035124822.1

10. Phosphoribosylanthranilate isomerase (irreversible), EC 5.3.1.24
   N-(5-Phospho-D-ribosyl)anthranilate → 1-(2-Carboxyphenylamino)-1-deoxy-D-ribulose 5-phosphate  (cytosol)
   Genes: WP_035124825.1

11. Indole-3-glycerol-phosphate synthase, EC 4.1.1.48
   1-(2-Carboxyphenylamino)-1-deoxy-D-ribulose 5-phosphate + H+ → C'-(3-Indolyl)-glycerol 3-phosphate + CO2 + H2O  (cytosol)
   Genes: WP_035124824.1 or WP_035126867.1

12. Tryptophan synthase (indoleglycerol phosphate), EC 4.2.1.20
   C'-(3-Indolyl)-glycerol 3-phosphate + L-Serine → Glyceraldehyde 3-phosphate + H2O + L-Tryptophan  (cytosol)
   Genes: WP_035124827.1 or (WP_035124826.1 and WP_035124827.1)

13. Tryptophan synthase (indoleglycerol phosphate), EC 4.2.1.20
   C'-(3-Indolyl)-glycerol 3-phosphate → Glyceraldehyde 3-phosphate + Indole  (cytosol)
   Genes: WP_035124827.1

14. Tryptophan synthase (indole), EC 4.2.1.20
   Indole + L-Serine → H2O + L-Tryptophan  (cytosol)
   Genes: WP_035124826.1

15. Phenylalanine transaminase, EC 2.6.1.9
   2-Oxoglutarate + L-Phenylalanine ⇌ L-Glutamate + Phenylpyruvate  (cytosol)
   Genes: WP_035123291.1 or WP_035123584.1 or WP_035125627.1

16. Tyrosine transaminase, EC 2.6.1.1, 2.6.1.5, 2.6.1.57
   2-Oxoglutarate + L-Tyrosine ⇌ 3-(4-Hydroxyphenyl)pyruvate + L-Glutamate  (cytosol)
   Genes: WP_035123291.1 or WP_035123584.1 or WP_035125627.1

17. Chorismate mutase, EC 5.4.99.5
   Chorismate → Prephenate  (cytosol)
   Genes: WP_035123588.1 or WP_052087434.1

18. Prephenate dehydrogenase, EC 1.3.1.12
   Nicotinamide adenine dinucleotide + Prephenate → 3-(4-Hydroxyphenyl)pyruvate + CO2 + Nicotinamide adenine dinucleotide - reduced  (cytosol)
   Genes: WP_035123586.1

19. Prephenate dehydratase, EC 4.2.1.91
   H+ + Prephenate → CO2 + H2O + Phenylpyruvate  (cytosol)
   Genes: WP_052087434.1

20. Indole 3 pyruvate decarboxylase, EC 4.1.1.74
   H+ + Indolepyruvate ⇌ CO2 + Indole 3 acetaldehyde  (cytosol)

21. Indolepyruvate ferredoxin oxidoreductase
   Coenzyme A + Indolepyruvate + Ferredoxin (oxidized form 4:2) ⇌ CO2 + H+ + Ferredoxin (reduced form 4:2) + S-2-(indol-3-yl)acetyl-CoA  (cytosol)